Riboflavin biosynthesis in Halopolyspora algeriensis

Class: Cofactor biosynthesis. Proteins placed by automatic annotation (unreviewed entries).

Sub-pathway: 2-hydroxy-3-oxobutyl phosphate from D-ribulose 5-phosphate
Step 1 of 1: 3,4-dihydroxy-2-butanone-4-phosphate synthase (EC 4.1.99.12); GTP cyclohydrolase II (EC 3.5.4.25). Genes: ribBA (DFQ14_11117, A0A368VGB9)
  D-ribulose 5-phosphate = (2S)-2-hydroxy-3-oxobutyl phosphate + formate + H(+) [RHEA:18457]
  GTP + 4 H2O = 2,5-diamino-6-hydroxy-4-(5-phosphoribosylamino)-pyrimidine + formate + 2 phosphate + 3 H(+) [RHEA:23704]

Sub-pathway: 5-amino-6-(D-ribitylamino)uracil from GTP
Step 2 of 4: diaminohydroxyphosphoribosylaminopyrimidine deaminase (EC 3.5.4.26); 5-amino-6-(5-phosphoribosylamino)uracil reductase (EC 1.1.1.193). Genes: DFQ14_11115 (A0A368VJF7)
  2,5-diamino-6-hydroxy-4-(5-phosphoribosylamino)-pyrimidine + H2O + H(+) = 5-amino-6-(5-phospho-D-ribosylamino)uracil + NH4(+) [RHEA:21868]
  5-amino-6-(5-phospho-D-ribitylamino)uracil + NADP(+) = 5-amino-6-(5-phospho-D-ribosylamino)uracil + NADPH + H(+) [RHEA:17845]

Sub-pathway: riboflavin from 2-hydroxy-3-oxobutyl phosphate and 5-amino-6-(D-ribitylamino)uracil
Step 1 of 2: 6,7-dimethyl-8-ribityllumazine synthase (EC 2.5.1.78). Genes: ribH (DFQ14_11118, A0A368VGR0)
  (2S)-2-hydroxy-3-oxobutyl phosphate + 5-amino-6-(D-ribitylamino)uracil = 6,7-dimethyl-8-(1-D-ribityl)lumazine + phosphate + 2 H2O + H(+) [RHEA:26152]
